# Chromatin organisation > post-translational histone modification > histone lysine methylation > class-I histone methyltransferase activities > PRC2 histone methylation complex > associated protein factors

Organism: Cenchrus purpureus
Source: MapMan bin assignment (PLAZA 5.0)

Chromatin organisation > post-translational histone modification > histone lysine methylation > class-I histone methyltransferase activities > PRC2 histone methylation complex > associated protein factors > PRC2-recruiting factor (TRB) (9):
GWHGAORA018971, GWHGAORA032556, GWHGAORA033688, GWHGAORA033728, GWHGAORA041200, GWHGAORA041238, GWHGAORA043802, GWHGAORA051641, GWHGAORA051671

Chromatin organisation > post-translational histone modification > histone lysine methylation > class-I histone methyltransferase activities > PRC2 histone methylation complex > associated protein factors > PRC2-VRN-interacting factor (VIN3/VEL) (13):
GWHGAORA004571, GWHGAORA012709, GWHGAORA013578, GWHGAORA015329, GWHGAORA015369, GWHGAORA035267, GWHGAORA036132, GWHGAORA039366, GWHGAORA039426, GWHGAORA057488, GWHGAORA058350, GWHGAORA064356, GWHGAORA064709

Chromatin organisation > post-translational histone modification > histone lysine methylation > class-I histone methyltransferase activities > PRC2 histone methylation complex > associated protein factors > chromatin-silencing modulator (ALP1) (3):
GWHGAORA010045, GWHGAORA046811, GWHGAORA046815

Chromatin organisation > post-translational histone modification > histone lysine methylation > class-I histone methyltransferase activities > PRC2 histone methylation complex > associated protein factors > chromatin-silencing modulator (ALP2) (1):
- GWHGAORA016353

Chromatin organisation > post-translational histone modification > histone lysine methylation > class-I histone methyltransferase activities > PRC2 histone methylation complex > associated protein factors > histone H3 methylation reader (PWO) (8):
GWHGAORA024916 GWHGAORA032672 GWHGAORA043665 GWHGAORA004100 GWHGAORA060357 GWHGAORA039067 GWHGAORA032667 GWHGAORA032671

Chromatin organisation > post-translational histone modification > histone lysine methylation > class-I histone methyltransferase activities > PRC2 histone methylation complex > associated protein factors > histone H3 demethylase (ICU11/CP) (1):
GWHGAORA065406

Identifier: 12.3.3.2.1.2
Parent bin: Chromatin organisation > post-translational histone modification > histone lysine methylation > class-I histone methyltransferase activities > PRC2 histone methylation complex
Child terms with annotated genes: Chromatin organisation > post-translational histone modification > histone lysine methylation > class-I histone methyltransferase activities > PRC2 histone methylation complex > associated protein factors > PRC2-recruiting factor (TRB) (9); Chromatin organisation > post-translational histone modification > histone lysine methylation > class-I histone methyltransferase activities > PRC2 histone methylation complex > associated protein factors > PRC2-VRN-interacting factor (VIN3/VEL) (13); Chromatin organisation > post-translational histone modification > histone lysine methylation > class-I histone methyltransferase activities > PRC2 histone methylation complex > associated protein factors > chromatin-silencing modulator (ALP1) (3); Chromatin organisation > post-translational histone modification > histone lysine methylation > class-I histone methyltransferase activities > PRC2 histone methylation complex > associated protein factors > chromatin-silencing modulator (ALP2) (1); Chromatin organisation > post-translational histone modification > histone lysine methylation > class-I histone methyltransferase activities > PRC2 histone methylation complex > associated protein factors > histone H3 methylation reader (PWO) (8); Chromatin organisation > post-translational histone modification > histone lysine methylation > class-I histone methyltransferase activities > PRC2 histone methylation complex > associated protein factors > histone H3 demethylase (ICU11/CP) (1)
